Galactose metabolism - Arthrobacter polaris
KEGG pathway apoa00052
Organism: Arthrobacter polaris (Prokaryotes > Bacteria > Actinomycetota > Arthrobacter)
The steps and any description are KEGG's general ones. This genome's genes are matched to them by orthology.
Only part of this genome's gene assignments is listed here.
Class: Metabolism > Carbohydrate metabolism

UDP-Gal biosynthesis, Gal => UDP-Gal (module M00554, complete in this genome):
Step 1: alpha-D-Galactose => alpha-D-Galactose 1-phosphate. ATP + alpha-D-Galactose <=> ADP + alpha-D-Galactose 1-phosphate (R01092, EC 2.7.1.6). Catalysed by galactokinase: galK (J0916_02110).
Step 2: alpha-D-Galactose 1-phosphate <=> UDP-alpha-D-galactose. UDP-glucose + alpha-D-Galactose 1-phosphate <=> D-Glucose 1-phosphate + UDP-alpha-D-galactose (R00955, EC 2.7.7.12). Catalysed by UDPglucose--hexose-1-phosphate uridylyltransferase: galT (J0916_02115).

UDP-Galf biosynthesis, UDP-Glc => UDP-Galf (module M01004, complete in this genome):
Step 1: UDP-glucose <=> UDP-alpha-D-galactose (R00291, EC 5.1.3.2). Catalysed by UDP-glucose 4-epimerase: galE (J0916_10090).
Step 2: UDP-alpha-D-galactose <=> UDP-alpha-D-galactofuranose (R00505, EC 5.4.99.9). Catalysed by UDP-galactopyranose mutase: glf (J0916_10160).

Further reactions:
* D-Galactonate => 2-Dehydro-3-deoxy-D-galactonate. D-Galactonate <=> 2-Dehydro-3-deoxy-D-galactonate + H2O (R03033, EC 4.2.1.6). Catalysed by galactonate dehydratase: dgoD (J0916_11750).
* D-Tagatose 6-phosphate <=> D-Tagatose 1,6-bisphosphate. D-Tagatose 6-phosphate + ATP <=> D-Tagatose 1,6-bisphosphate + ADP (R03236, EC 2.7.1.11). Catalysed by 6-phosphofructokinase 2: J0916_05945; ATP-dependent phosphofructokinase / diphosphate-dependent phosphofructokinase: J0916_12365.
* D-Tagatose 6-phosphate <=> D-Tagatose 1,6-bisphosphate. CTP + D-Tagatose 6-phosphate <=> CDP + D-Tagatose 1,6-bisphosphate (R03237, EC 2.7.1.11). Catalysed by 6-phosphofructokinase 2: J0916_05945.
* D-Tagatose 6-phosphate <=> D-Tagatose 1,6-bisphosphate. UTP + D-Tagatose 6-phosphate <=> UDP + D-Tagatose 1,6-bisphosphate (R03238, EC 2.7.1.11). Catalysed by 6-phosphofructokinase 2: J0916_05945.
* D-Tagatose 6-phosphate <=> D-Tagatose 1,6-bisphosphate. ITP + D-Tagatose 6-phosphate <=> IDP + D-Tagatose 1,6-bisphosphate (R03239, EC 2.7.1.11). Catalysed by 6-phosphofructokinase 2: J0916_05945.
* Lactose => alpha-D-Glucose + D-Galactose. Lactose + H2O <=> alpha-D-Glucose + D-Galactose (R01678, EC 3.2.1.23). Catalysed by beta-galactosidase: J0916_01660.
* alpha-D-Glucose <=> alpha-D-Glucose 6-phosphate. ATP + alpha-D-Glucose <=> ADP + alpha-D-Glucose 6-phosphate (R01786, EC 2.7.1.2). Catalysed by glucokinase: J0916_00705, J0916_03070, J0916_04475, J0916_16495.
* Galactan => D-Galactose. Galactan + H2O <=> D-Galactose + Galactan (R01105, EC 3.2.1.23). Catalysed by beta-galactosidase: J0916_01660; beta-galactosidase: J0916_00585, J0916_11370.
* alpha-D-Galactosyl-(1->3)-1D-myo-inositol <=> D-Galactose + myo-Inositol. alpha-D-Galactosyl-(1->3)-1D-myo-inositol + H2O <=> myo-Inositol + D-Galactose (R01194, EC 3.2.1.22). Catalysed by alpha-galactosidase: J0916_04925, J0916_08855, J0916_13055.
* Raffinose => Sucrose. Raffinose + H2O <=> D-Galactose + Sucrose (R01103, EC 3.2.1.22). Catalysed by alpha-galactosidase: J0916_04925, J0916_08855, J0916_13055.
* Sucrose => D-Glucose + D-Fructose. Sucrose + H2O <=> D-Fructose + D-Glucose (R00801, EC 3.2.1.20). Catalysed by alpha-glucosidase: J0916_00680, J0916_11990, J0916_16910.
* Melibiose => D-Galactose + D-Glucose. Melibiose + H2O <=> D-Galactose + D-Glucose (R01101, EC 3.2.1.22). Catalysed by alpha-galactosidase: J0916_04925, J0916_08855, J0916_13055.
* Stachyose => D-Galactose + Raffinose. Stachyose + H2O <=> Raffinose + D-Galactose (R03634, EC 3.2.1.22). Catalysed by alpha-galactosidase: J0916_04925, J0916_08855, J0916_13055.
* D-Gal alpha 1->6D-Gal alpha 1->6D-Glucose => Melibiose + D-Galactose. D-Gal alpha 1->6D-Gal alpha 1->6D-Glucose + H2O <=> D-Galactose + Melibiose (R05549, EC 3.2.1.22). Catalysed by alpha-galactosidase: J0916_04925, J0916_08855, J0916_13055.
* D-Glucose 1-phosphate <=> UDP-glucose. UTP + D-Glucose 1-phosphate <=> Diphosphate + UDP-glucose (R00289, EC 2.7.7.9). Catalysed by UTP--glucose-1-phosphate uridylyltransferase: galU (J0916_02560), galU (J0916_11790).
* D-Glucose 1-phosphate <=> alpha-D-Glucose 6-phosphate (R00959, EC 5.4.2.2). Catalysed by phosphoglucomutase: J0916_14285.
* 3-beta-D-Galactosyl-sn-glycerol <=> Glycerol + D-Galactose. 3-beta-D-Galactosyl-sn-glycerol + H2O <=> D-Galactose + Glycerol (R01104, EC 3.2.1.22). Catalysed by alpha-galactosidase: J0916_04925, J0916_08855, J0916_13055.
* Epimelibiose <=> D-Mannose + D-Galactose. Epimelibiose + H2O <=> D-Mannose + D-Galactose (R01329, EC 3.2.1.22). Catalysed by alpha-galactosidase: J0916_04925, J0916_08855, J0916_13055.
* Melibiitol <=> D-Sorbitol + D-Galactose. Melibiitol + H2O <=> D-Sorbitol + D-Galactose (R02926, EC 3.2.1.22). Catalysed by alpha-galactosidase: J0916_04925, J0916_08855, J0916_13055.

Modules complete in this genome:
* UDP-Gal biosynthesis, Gal => UDP-Gal (M00554)
* UDP-Galf biosynthesis, UDP-Glc => UDP-Galf (M01004)
